# glysoja_034829 targets

Organism: Glycine soja
Source: PlantRegMap
Method: promoter scan with the factor's binding motif, no further support

Genes with the motif in their promoter (692):
glysoja_049860, glysoja_016221, glysoja_047544, glysoja_004872, glysoja_021576, glysoja_040973, glysoja_015589, glysoja_037747, glysoja_008375, glysoja_043250, glysoja_039499, glysoja_038862, glysoja_029789, glysoja_007035, glysoja_027251, glysoja_039855, glysoja_026789, glysoja_000569, glysoja_029761, glysoja_002673, glysoja_013589, glysoja_004996, glysoja_034970, glysoja_004829, glysoja_013584,
glysoja_029965, glysoja_040719, glysoja_038119, glysoja_002130, glysoja_035168, glysoja_032963, glysoja_042469, glysoja_009380, glysoja_024627, glysoja_029826, glysoja_037681, glysoja_046308, glysoja_030704, glysoja_043335, glysoja_006450, glysoja_016163, glysoja_026151, glysoja_029171, glysoja_038524, glysoja_024541, glysoja_022139, glysoja_049137, glysoja_002204, glysoja_047432, glysoja_021527,
glysoja_019277, glysoja_017694, glysoja_018241, glysoja_016893, glysoja_042784, glysoja_025333, glysoja_015568, glysoja_048789, glysoja_038691, glysoja_044795, glysoja_021618, glysoja_045619, glysoja_010607, glysoja_001834, glysoja_026420, glysoja_002539, glysoja_036036, glysoja_015327, glysoja_031161, glysoja_048431, glysoja_039857, glysoja_029885, glysoja_017807, glysoja_008574, glysoja_025030,
glysoja_038749, glysoja_044066, glysoja_037680, glysoja_039326, glysoja_021245, glysoja_033925, glysoja_006287, glysoja_015847, glysoja_041258, glysoja_006710, glysoja_030655, glysoja_032675, glysoja_038933, glysoja_016427, glysoja_004362, glysoja_020062, glysoja_043128, glysoja_008013, glysoja_045825, glysoja_015386, glysoja_005420, glysoja_012166, glysoja_033214, glysoja_026004, glysoja_050008,
glysoja_034882, glysoja_045434, glysoja_030620, glysoja_009188, glysoja_038331, glysoja_043727, glysoja_017037, glysoja_014450, glysoja_024668, glysoja_011004, glysoja_019188, glysoja_015530, glysoja_008001, glysoja_014088, glysoja_030449, glysoja_025159, glysoja_014624, glysoja_040029, glysoja_005573, glysoja_028534, glysoja_031362, glysoja_021806, glysoja_021532, glysoja_008749, glysoja_010196,
glysoja_025893, glysoja_010464, glysoja_003430, glysoja_005699, glysoja_035412, glysoja_023187, glysoja_023628, glysoja_047479, glysoja_024759, glysoja_016211, glysoja_040961, glysoja_032541, glysoja_045991, glysoja_028582, glysoja_035973, glysoja_049417, glysoja_025537, glysoja_023668, glysoja_033995, glysoja_005479, glysoja_020420, glysoja_019212, glysoja_047015, glysoja_012114, glysoja_047176,
glysoja_012979, glysoja_048386, glysoja_008763, glysoja_049644, glysoja_005642, glysoja_045371, glysoja_025670, glysoja_021512, glysoja_021078, glysoja_006855, glysoja_041741, glysoja_035775, glysoja_036439, glysoja_010940, glysoja_046849, glysoja_002607, glysoja_039844, glysoja_046635, glysoja_010449, glysoja_046982, glysoja_049411, glysoja_005295, glysoja_009821, glysoja_007628, glysoja_002635,
glysoja_019533, glysoja_030688, glysoja_047010, glysoja_014470, glysoja_037664, glysoja_032769, glysoja_021786, glysoja_042975, glysoja_048259, glysoja_012448, glysoja_038286, glysoja_035370, glysoja_024289, glysoja_024984, glysoja_039932, glysoja_028227, glysoja_035886, glysoja_002499, glysoja_034034, glysoja_044071, glysoja_041158, glysoja_036263, glysoja_026483, glysoja_000940, glysoja_033593,
glysoja_026522, glysoja_000198, glysoja_025517, glysoja_046525, glysoja_047937, glysoja_000106, glysoja_035745, glysoja_008299, glysoja_028779, glysoja_046737, glysoja_006720, glysoja_005015, glysoja_036004, glysoja_018407, glysoja_004461, glysoja_008968, glysoja_028952, glysoja_024990, glysoja_017208, glysoja_000147, glysoja_034836, glysoja_032458, glysoja_042745, glysoja_039047, glysoja_015048,
glysoja_011426, glysoja_015495, glysoja_041239, glysoja_017645, glysoja_013612, glysoja_026223, glysoja_048688, glysoja_049483, glysoja_011472, glysoja_027084, glysoja_033860, glysoja_013556, glysoja_039426, glysoja_036846, glysoja_048363, glysoja_018030, glysoja_049700, glysoja_023897, glysoja_009409, glysoja_002244, glysoja_037590, glysoja_024746, glysoja_013737, glysoja_049505, glysoja_006980,
glysoja_041941, glysoja_022289, glysoja_021800, glysoja_043869, glysoja_031812, glysoja_043237, glysoja_027784, glysoja_034267, glysoja_028439, glysoja_010292, glysoja_039204, glysoja_027523, glysoja_048616, glysoja_011637, glysoja_016885, glysoja_017138, glysoja_001478, glysoja_015480, glysoja_036522, glysoja_024141, glysoja_035217, glysoja_017047, glysoja_006144, glysoja_008279, glysoja_001515,
glysoja_032834, glysoja_033419, glysoja_024583, glysoja_003878, glysoja_011469, glysoja_000579, glysoja_003552, glysoja_015399, glysoja_041183, glysoja_015753, glysoja_030662, glysoja_044821, glysoja_003649, glysoja_041248, glysoja_047025, glysoja_007548, glysoja_045398, glysoja_024109, glysoja_005576, glysoja_033070, glysoja_015326, glysoja_009379, glysoja_032526, glysoja_037453, glysoja_006838,
glysoja_017100, glysoja_039486, glysoja_032073, glysoja_013769, glysoja_026545, glysoja_013999, glysoja_027384, glysoja_006692, glysoja_022660, glysoja_050084, glysoja_030162, glysoja_017048, glysoja_030525, glysoja_019852, glysoja_018336, glysoja_018362, glysoja_011732, glysoja_005118, glysoja_046348, glysoja_021867, glysoja_042754, glysoja_050040, glysoja_019625, glysoja_019765, glysoja_039422,
glysoja_007361, glysoja_018245, glysoja_046853, glysoja_049630, glysoja_018989, glysoja_037703, glysoja_025749, glysoja_022126, glysoja_029727, glysoja_024053, glysoja_005572, glysoja_024713, glysoja_004527, glysoja_018597, glysoja_006277, glysoja_003840, glysoja_019251, glysoja_023171, glysoja_012650, glysoja_008613, glysoja_043059, glysoja_034278, glysoja_035610, glysoja_009774, glysoja_009274,
glysoja_043738, glysoja_031205, glysoja_022872, glysoja_038260, glysoja_034919, glysoja_031252, glysoja_031545, glysoja_014282, glysoja_026280, glysoja_028501, glysoja_021620, glysoja_032422, glysoja_008530, glysoja_050124, glysoja_012897, glysoja_023145, glysoja_032322, glysoja_012779, glysoja_012579, glysoja_000513, glysoja_048709, glysoja_011538, glysoja_046834, glysoja_039296, glysoja_032895,
glysoja_014443, glysoja_041339, glysoja_013254, glysoja_026242, glysoja_030647, glysoja_010071, glysoja_016428, glysoja_048327, glysoja_029729, glysoja_047636, glysoja_005429, glysoja_020067, glysoja_035142, glysoja_032922, glysoja_046544, glysoja_030194, glysoja_003596, glysoja_045341, glysoja_039642, glysoja_031747, glysoja_008893, glysoja_021275, glysoja_009872, glysoja_017874, glysoja_016273,
glysoja_010809, glysoja_031660, glysoja_031976, glysoja_034771, glysoja_004816, glysoja_041365, glysoja_017311, glysoja_013309, glysoja_029310, glysoja_044274, glysoja_036787, glysoja_039260, glysoja_015584, glysoja_039678, glysoja_048285, glysoja_022612, glysoja_015755, glysoja_008936, glysoja_030372, glysoja_017250, glysoja_048976, glysoja_031814, glysoja_027632, glysoja_049947, glysoja_003945,
glysoja_011719, glysoja_036190, glysoja_049077, glysoja_013876, glysoja_044358, glysoja_008137, glysoja_008010, glysoja_042367, glysoja_019281, glysoja_031797, glysoja_038690, glysoja_031221, glysoja_023376, glysoja_009254, glysoja_025935, glysoja_002617, glysoja_036345, glysoja_002445, glysoja_015142, glysoja_020099, glysoja_029094, glysoja_033277, glysoja_023582, glysoja_004538, glysoja_043994,
glysoja_017713, glysoja_021604, glysoja_017298, glysoja_028239, glysoja_016752, glysoja_046008, glysoja_015159, glysoja_041037, glysoja_028184, glysoja_001682, glysoja_041456, glysoja_008638, glysoja_048700, glysoja_034236, glysoja_007964, glysoja_013883, glysoja_033322, glysoja_024242, glysoja_024817, glysoja_022002, glysoja_044222, glysoja_003386, glysoja_016544, glysoja_025158, glysoja_025693,
glysoja_012340, glysoja_015369, glysoja_000573, glysoja_033002, glysoja_044627, glysoja_008911, glysoja_024655, glysoja_049321, glysoja_023409, glysoja_046421, glysoja_010129, glysoja_029909, glysoja_015913, glysoja_009148, glysoja_044654, glysoja_038888, glysoja_007262, glysoja_022003, glysoja_043761, glysoja_018233, glysoja_023245, glysoja_014341, glysoja_035684, glysoja_018555, glysoja_037113,
glysoja_007449, glysoja_040753, glysoja_034547, glysoja_039861, glysoja_032357, glysoja_039644, glysoja_021110, glysoja_005269, glysoja_006361, glysoja_048631, glysoja_002284, glysoja_017131, glysoja_042707, glysoja_019838, glysoja_015330, glysoja_035014, glysoja_033215, glysoja_038796, glysoja_035564, glysoja_041577, glysoja_005484, glysoja_014097, glysoja_023005, glysoja_025217, glysoja_017468,
glysoja_029979, glysoja_041906, glysoja_014914, glysoja_001164, glysoja_003579, glysoja_038833, glysoja_018621, glysoja_011039, glysoja_034570, glysoja_040511, glysoja_031253, glysoja_020827, glysoja_025268, glysoja_008483, glysoja_023932, glysoja_041860, glysoja_035894, glysoja_034860, glysoja_031897, glysoja_020953, glysoja_038592, glysoja_019769, glysoja_044756, glysoja_037797, glysoja_040371,
glysoja_028268, glysoja_040254, glysoja_046546, glysoja_021545, glysoja_044704, glysoja_029873, glysoja_044696, glysoja_026987, glysoja_047093, glysoja_015635, glysoja_004675, glysoja_015301, glysoja_024775, glysoja_035030, glysoja_019958, glysoja_016078, glysoja_025563, glysoja_004194, glysoja_036842, glysoja_014625, glysoja_006956, glysoja_045080, glysoja_045211, glysoja_030153, glysoja_007604,
glysoja_001927, glysoja_008739, glysoja_030412, glysoja_024862, glysoja_038979, glysoja_023865, glysoja_038388, glysoja_007501, glysoja_033483, glysoja_048579, glysoja_023499, glysoja_023264, glysoja_028396, glysoja_031727, glysoja_000184, glysoja_040035, glysoja_041828, glysoja_009837, glysoja_044595, glysoja_021887, glysoja_031596, glysoja_043308, glysoja_026379, glysoja_012041, glysoja_046363,
glysoja_008904, glysoja_046475, glysoja_010878, glysoja_001374, glysoja_034567, glysoja_025114, glysoja_027112, glysoja_041129, glysoja_020044, glysoja_019282, glysoja_001263, glysoja_035126, glysoja_000740, glysoja_029641, glysoja_029495, glysoja_003927, glysoja_035815, glysoja_000469, glysoja_033755, glysoja_037849, glysoja_026615, glysoja_033645, glysoja_047964, glysoja_018757, glysoja_035801,
glysoja_040022, glysoja_032958, glysoja_039598, glysoja_006694, glysoja_007464, glysoja_046378, glysoja_030914, glysoja_001975, glysoja_038292, glysoja_033100, glysoja_041478, glysoja_001691, glysoja_030339, glysoja_019796, glysoja_032333, glysoja_029097, glysoja_050310, glysoja_007319, glysoja_009813, glysoja_008506, glysoja_017349, glysoja_029069, glysoja_018895, glysoja_016212, glysoja_010859,
glysoja_020417, glysoja_012379, glysoja_025021, glysoja_032136, glysoja_042731, glysoja_032312, glysoja_000831, glysoja_033403, glysoja_020195, glysoja_019093, glysoja_016962, glysoja_022842, glysoja_006310, glysoja_044812, glysoja_012086, glysoja_022129, glysoja_048442, glysoja_029270, glysoja_028152, glysoja_040039, glysoja_009334, glysoja_040293, glysoja_046692, glysoja_050006, glysoja_045150,
glysoja_038122, glysoja_039425, glysoja_022651, glysoja_035603, glysoja_041469, glysoja_032123, glysoja_035364, glysoja_032222, glysoja_012037, glysoja_035423, glysoja_002647, glysoja_049537, glysoja_018623, glysoja_038288, glysoja_031617, glysoja_042994, glysoja_022915
